Valine, leucine and isoleucine degradation - Onychostruthus taczanowskii (white-rumped snowfinch)
KEGG pathway otc00280
Organism: Onychostruthus taczanowskii (white-rumped snowfinch) (Eukaryotes > Animals > Birds > Passeriformes)
The steps and any description are KEGG's general ones. This genome's genes are matched to them by orthology.
Class: Metabolism > Amino acid metabolism

Propanoyl-CoA metabolism, propanoyl-CoA => succinyl-CoA (module M00741, complete in this genome)
Step 1: Propanoyl-CoA => (S)-Methylmalonyl-CoA. ATP + Propanoyl-CoA + HCO3- <=> ADP + Orthophosphate + (S)-Methylmalonyl-CoA (R01859, EC 6.4.1.3). Catalysed by propionyl-CoA carboxylase alpha subunit: PCCA (121345973); propionyl-CoA carboxylase beta subunit: PCCB (121342178).
Step 2: (S)-Methylmalonyl-CoA <=> (R)-Methylmalonyl-CoA. (R)-Methylmalonyl-CoA <=> (S)-Methylmalonyl-CoA (R02765, EC 5.1.99.1). Catalysed by methylmalonyl-CoA/ethylmalonyl-CoA epimerase: MCEE (121343305).
Step 3: (R)-Methylmalonyl-CoA <=> Succinyl-CoA (R00833, EC 5.4.99.2). Catalysed by methylmalonyl-CoA mutase: MMUT (121347483).

Leucine degradation, leucine => acetoacetate + acetyl-CoA (module M00036, partly present)
Step 1: L-Leucine <=> 4-Methyl-2-oxopentanoate. L-Leucine + 2-Oxoglutarate <=> 4-Methyl-2-oxopentanoate + L-Glutamate (R01090, EC 2.6.1.42). Catalysed by branched-chain amino acid aminotransferase: BCAT1 (121332914).
Step 2: 4-Methyl-2-oxopentanoate + Enzyme N6-(lipoyl)lysine => [Dihydrolipoyllysine-residue (2-methylpropanoyl)transferase] S-(3-methylbutanoyl)dihydrolipoyllysine. 4-Methyl-2-oxopentanoate + Thiamin diphosphate <=> 3-Methyl-1-hydroxybutyl-ThPP + CO2 (R07601, EC 1.2.4.4). Catalysed by 2-oxoisovalerate dehydrogenase E1 component subunit beta: BCKDHB (121340017). Then: 3-Methyl-1-hydroxybutyl-ThPP + Enzyme N6-(lipoyl)lysine <=> [Dihydrolipoyllysine-residue (2-methylpropanoyl)transferase] S-(3-methylbutanoyl)dihydrolipoyllysine + Thiamin diphosphate (R07602, EC 1.2.4.4). Catalysed by 2-oxoisovalerate dehydrogenase E1 component subunit beta: BCKDHB.
Step 3: [Dihydrolipoyllysine-residue (2-methylpropanoyl)transferase] S-(3-methylbutanoyl)dihydrolipoyllysine => 3-Methylbutanoyl-CoA + Enzyme N6-(dihydrolipoyl)lysine. 3-Methylbutanoyl-CoA + Enzyme N6-(dihydrolipoyl)lysine <=> CoA + [Dihydrolipoyllysine-residue (2-methylpropanoyl)transferase] S-(3-methylbutanoyl)dihydrolipoyllysine (R04097, EC 2.3.1.168). Catalysed by 2-oxoisovalerate dehydrogenase E2 component (dihydrolipoyl transacylase): DBT (121344971).
Step 4: Enzyme N6-(dihydrolipoyl)lysine => Enzyme N6-(lipoyl)lysine. Enzyme N6-(dihydrolipoyl)lysine + NAD+ <=> Enzyme N6-(lipoyl)lysine + NADH + H+ (R07618, EC 1.8.1.4). Catalysed by dihydrolipoyl dehydrogenase: DLD (121336327).
Step 5: From the product of step 3: 3-Methylbutanoyl-CoA => 3-Methylcrotonyl-CoA. 3-Methylbutanoyl-CoA + FAD <=> 3-Methylcrotonyl-CoA + FADH2 (R04095, EC 1.3.8.4, 1.3.8.7). Catalysed by acyl-CoA dehydrogenase: ACADM (121332654), 121334888; isovaleryl-CoA dehydrogenase: IVD (121335712).
Step 6: 3-Methylcrotonyl-CoA => 3-Methylglutaconyl-CoA. ATP + 3-Methylcrotonyl-CoA + HCO3- <=> ADP + Orthophosphate + 3-Methylglutaconyl-CoA (R04138, EC 6.4.1.4). Catalysed by 3-methylcrotonyl-CoA carboxylase alpha subunit: MCCC1 (121336565); 3-methylcrotonyl-CoA carboxylase beta subunit: MCCC2 (121332587), 121332643.
Step 7: 3-Methylglutaconyl-CoA <=> (S)-3-Hydroxy-3-methylglutaryl-CoA. (S)-3-Hydroxy-3-methylglutaryl-CoA <=> 3-Methylglutaconyl-CoA + H2O (R02085, EC 4.2.1.18). Catalysed by methylglutaconyl-CoA hydratase: AUH (121333360).
Step 8: (S)-3-Hydroxy-3-methylglutaryl-CoA => Acetoacetate. (S)-3-Hydroxy-3-methylglutaryl-CoA <=> Acetyl-CoA + Acetoacetate (R01360, EC 4.1.3.4). Catalysed by hydroxymethylglutaryl-CoA lyase: HMGCLL1 (121339100), HMGCL (121342774).

Further reactions
3-Methyl-2-oxobutanoic acid + Thiamin diphosphate => 2-Methyl-1-hydroxypropyl-ThPP. 3-Methyl-2-oxobutanoic acid + Thiamin diphosphate <=> 2-Methyl-1-hydroxypropyl-ThPP + CO2 (R07599, EC 1.2.4.4). Catalysed by 2-oxoisovalerate dehydrogenase E1 component subunit beta: BCKDHB.
2-Methyl-1-hydroxypropyl-ThPP + Enzyme N6-(lipoyl)lysine <=> [Dihydrolipoyllysine-residue (2-methylpropanoyl)transferase] S-(2-methylpropanoyl)dihydrolipoyllysine + Thiamin diphosphate (R07600, EC 1.2.4.4). Catalysed by 2-oxoisovalerate dehydrogenase E1 component subunit beta: BCKDHB.
(S)-3-Methyl-2-oxopentanoic acid + Thiamin diphosphate => 2-Methyl-1-hydroxybutyl-ThPP. (S)-3-Methyl-2-oxopentanoic acid + Thiamin diphosphate <=> 2-Methyl-1-hydroxybutyl-ThPP + CO2 (R07603, EC 1.2.4.4). Catalysed by 2-oxoisovalerate dehydrogenase E1 component subunit beta: BCKDHB.
Enzyme N6-(lipoyl)lysine + 2-Methyl-1-hydroxybutyl-ThPP => [Dihydrolipoyllysine-residue (2-methylpropanoyl)transferase] S-(2-methylbutanoyl)dihydrolipoyllysine + Thiamin diphosphate. 2-Methyl-1-hydroxybutyl-ThPP + Enzyme N6-(lipoyl)lysine <=> [Dihydrolipoyllysine-residue (2-methylpropanoyl)transferase] S-(2-methylbutanoyl)dihydrolipoyllysine + Thiamin diphosphate (R07604, EC 1.2.4.4). Catalysed by 2-oxoisovalerate dehydrogenase E1 component subunit beta: BCKDHB.
[Dihydrolipoyllysine-residue (2-methylpropanoyl)transferase] S-(2-methylbutanoyl)dihydrolipoyllysine => (S)-2-Methylbutanoyl-CoA + Enzyme N6-(dihydrolipoyl)lysine. (S)-2-Methylbutanoyl-CoA + Enzyme N6-(dihydrolipoyl)lysine <=> CoA + [Dihydrolipoyllysine-residue (2-methylpropanoyl)transferase] S-(2-methylbutanoyl)dihydrolipoyllysine (R03174, EC 2.3.1.168). Catalysed by 2-oxoisovalerate dehydrogenase E2 component (dihydrolipoyl transacylase): DBT.
(S)-2-Methylbutanoyl-CoA => 2-Methylbut-2-enoyl-CoA. (S)-2-Methylbutanoyl-CoA + Acceptor <=> 2-Methylbut-2-enoyl-CoA + Reduced acceptor (R03172, EC 1.3.8.1, 1.3.8.5, 1.3.8.7). Catalysed by butyryl-CoA dehydrogenase: ACADS (121344516); acyl-CoA dehydrogenase: ACADM, 121334888; short-chain 2-methylacyl-CoA dehydrogenase: ACADSB (121341683).
2-Methylbut-2-enoyl-CoA => (2S,3S)-3-Hydroxy-2-methylbutanoyl-CoA. (2S,3S)-3-Hydroxy-2-methylbutanoyl-CoA <=> 2-Methylbut-2-enoyl-CoA + H2O (R04204, EC 4.2.1.17). Catalysed by enoyl-CoA hydratase: ECHS1 (121336180); enoyl-CoA hydratase / 3-hydroxyacyl-CoA dehydrogenase / 3,2-trans-enoyl-CoA isomerase: EHHADH (121342163); enoyl-CoA hydratase / long-chain 3-hydroxyacyl-CoA dehydrogenase: HADHA (121336465).
(2S,3S)-3-Hydroxy-2-methylbutanoyl-CoA <=> 2-Methylacetoacetyl-CoA. (2S,3S)-3-Hydroxy-2-methylbutanoyl-CoA + NAD+ <=> 2-Methylacetoacetyl-CoA + NADH + H+ (R04203, EC 1.1.1.178, 1.1.1.35). Catalysed by 3-hydroxyacyl-CoA dehydrogenase: HADH (121348416); enoyl-CoA hydratase / 3-hydroxyacyl-CoA dehydrogenase / 3,2-trans-enoyl-CoA isomerase: EHHADH; 3-hydroxyacyl-CoA dehydrogenase / 3-hydroxy-2-methylbutyryl-CoA dehydrogenase: HSD17B10 (121340067).
2-Methylacetoacetyl-CoA => Propanoyl-CoA + Acetyl-CoA. Propanoyl-CoA + Acetyl-CoA <=> CoA + 2-Methylacetoacetyl-CoA (R00927, EC 2.3.1.16). Catalysed by acetyl-CoA acyltransferase 2: ACAA2 (121346103); acetyl-CoA acyltransferase: HADHB (121336466); acetyl-CoA acyltransferase 1: ACAA1 (121338105).
Acetyl-CoA <=> Acetoacetyl-CoA. 2 Acetyl-CoA <=> CoA + Acetoacetyl-CoA (R00238, EC 2.3.1.16, 2.3.1.9). Catalysed by acetyl-CoA C-acetyltransferase: ACAT1 (121341130), ACAT2 (121346127); acetyl-CoA acyltransferase 2: ACAA2; acetyl-CoA acyltransferase: HADHB; acetyl-CoA acyltransferase 1: ACAA1.
Acetyl-CoA + Acetoacetyl-CoA => (S)-3-Hydroxy-3-methylglutaryl-CoA. (S)-3-Hydroxy-3-methylglutaryl-CoA + CoA <=> Acetyl-CoA + H2O + Acetoacetyl-CoA (R01978, EC 2.3.3.10). Catalysed by hydroxymethylglutaryl-CoA synthase: HMGCS2 (121344273), HMGCS1 (121346624).
[Dihydrolipoyllysine-residue (2-methylpropanoyl)transferase] S-(2-methylpropanoyl)dihydrolipoyllysine => 2-Methylpropanoyl-CoA + Enzyme N6-(dihydrolipoyl)lysine. 2-Methylpropanoyl-CoA + Enzyme N6-(dihydrolipoyl)lysine <=> CoA + [Dihydrolipoyllysine-residue (2-methylpropanoyl)transferase] S-(2-methylpropanoyl)dihydrolipoyllysine (R02662, EC 2.3.1.168). Catalysed by 2-oxoisovalerate dehydrogenase E2 component (dihydrolipoyl transacylase): DBT.
2-Methylpropanoyl-CoA => 2-Methylprop-2-enoyl-CoA. 2-Methylpropanoyl-CoA + Acceptor <=> 2-Methylprop-2-enoyl-CoA + Reduced acceptor (R02661, EC 1.3.8.1, 1.3.8.5, 1.3.8.7, 1.3.99.-). Catalysed by butyryl-CoA dehydrogenase: ACADS; acyl-CoA dehydrogenase: ACADM, 121334888; short-chain 2-methylacyl-CoA dehydrogenase: ACADSB; isobutyryl-CoA dehydrogenase: ACAD8 (121340794).
2-Methylprop-2-enoyl-CoA => (S)-3-Hydroxyisobutyryl-CoA. 2-Methylprop-2-enoyl-CoA + H2O <=> (S)-3-Hydroxyisobutyryl-CoA (R04224, EC 4.2.1.17). Catalysed by enoyl-CoA hydratase: ECHS1; enoyl-CoA hydratase / 3-hydroxyacyl-CoA dehydrogenase / 3,2-trans-enoyl-CoA isomerase: EHHADH; enoyl-CoA hydratase / long-chain 3-hydroxyacyl-CoA dehydrogenase: HADHA.
(S)-3-Hydroxyisobutyryl-CoA => (S)-3-Hydroxyisobutyrate. (S)-3-Hydroxyisobutyryl-CoA + H2O <=> CoA + (S)-3-Hydroxyisobutyrate (R05064, EC 3.1.2.4). Catalysed by 3-hydroxyisobutyryl-CoA hydrolase: HIBCH (121335339).
(S)-3-Hydroxyisobutyrate <=> (S)-Methylmalonate semialdehyde. (S)-3-Hydroxyisobutyrate + NAD+ <=> (S)-Methylmalonate semialdehyde + NADH + H+ (R05066, EC 1.1.1.31). Catalysed by 3-hydroxyisobutyrate dehydrogenase: HIBADH (121339613).
(S)-Methylmalonate semialdehyde => Methylmalonate. (S)-Methylmalonate semialdehyde + NAD+ + H2O <=> Methylmalonate + NADH + H+ (R03869, EC 1.2.1.3). Catalysed by aldehyde dehydrogenase (NAD+): ALDH2 (121338962), 121345795; aldehyde dehydrogenase family 9 member A1: ALDH9A1 (121344258); aldehyde dehydrogenase family 7 member A1: ALDH7A1 (121332722).
Methylmalonate => (R)-Methylmalonyl-CoA. Methylmalonate + CoA + ATP <=> (R)-Methylmalonyl-CoA + AMP + Diphosphate (R03383, EC 6.2.1.-). Catalysed by malonyl-CoA/methylmalonyl-CoA synthetase: ACSF3 (121333781).
(S)-Methylmalonate semialdehyde => Methylmalonate. Methylmalonate + Hydrogen peroxide <=> (S)-Methylmalonate semialdehyde + Oxygen + H2O (R03871, EC 1.2.3.1). Catalysed by aldehyde oxidase: AOX1 (121335283).
3-Methylcrotonyl-CoA <=> 3-Hydroxyisovaleryl-CoA. 3-Hydroxyisovaleryl-CoA <=> 3-Methylcrotonyl-CoA + H2O (R04137, EC 4.2.1.17). Catalysed by enoyl-CoA hydratase: ECHS1; enoyl-CoA hydratase / 3-hydroxyacyl-CoA dehydrogenase / 3,2-trans-enoyl-CoA isomerase: EHHADH; enoyl-CoA hydratase / long-chain 3-hydroxyacyl-CoA dehydrogenase: HADHA.
Acetoacetate <=> Acetoacetyl-CoA. Succinyl-CoA + Acetoacetate <=> Succinate + Acetoacetyl-CoA (R00410, EC 2.8.3.5). Catalysed by 3-oxoacid CoA-transferase: OXCT1 (121334119).
Acetoacetate => Acetoacetyl-CoA. ATP + Acetoacetate + CoA <=> AMP + Diphosphate + Acetoacetyl-CoA (R01357, EC 6.2.1.16). Catalysed by acetoacetyl-CoA synthetase: AACS (121338944).
L-Valine <=> 3-Methyl-2-oxobutanoic acid. L-Valine + 2-Oxoglutarate <=> 3-Methyl-2-oxobutanoic acid + L-Glutamate (R01214, EC 2.6.1.42). Catalysed by branched-chain amino acid aminotransferase: BCAT1.
(R)-3-Amino-2-methylpropanoate <=> 2-Methyl-3-oxopropanoate. (R)-3-Amino-2-methylpropanoate + Pyruvate <=> 2-Methyl-3-oxopropanoate + L-Alanine (R02050, EC 2.6.1.40). Catalysed by alanine-glyoxylate transaminase / (R)-3-amino-2-methylpropionate-pyruvate transaminase: AGXT2 (121343622).
2-Methyl-3-oxopropanoate => Propanoyl-CoA. 2-Methyl-3-oxopropanoate + CoA + NAD+ <=> Propanoyl-CoA + CO2 + NADH + H+ (R00922, EC 1.2.1.27). Catalysed by malonate-semialdehyde dehydrogenase (acetylating) / methylmalonate-semialdehyde dehydrogenase: ALDH6A1 (121331411).
L-Isoleucine => (S)-3-Methyl-2-oxopentanoic acid. L-Isoleucine + H2O + Oxygen <=> (S)-3-Methyl-2-oxopentanoic acid + Ammonia + Hydrogen peroxide (R02197, EC 1.4.3.2). Catalysed by L-amino-acid oxidase: IL4I1 (121338701).
L-Isoleucine <=> (S)-3-Methyl-2-oxopentanoic acid. L-Isoleucine + 2-Oxoglutarate <=> (S)-3-Methyl-2-oxopentanoic acid + L-Glutamate (R02199, EC 2.6.1.42). Catalysed by branched-chain amino acid aminotransferase: BCAT1.
L-3-Aminoisobutanoate <=> (S)-Methylmalonate semialdehyde. L-3-Aminoisobutanoate + 2-Oxoglutarate <=> (S)-Methylmalonate semialdehyde + L-Glutamate (R04188, EC 2.6.1.22). Catalysed by 4-aminobutyrate aminotransferase / (S)-3-amino-2-methylpropionate transaminase: ABAT (121334367).

Modules complete in this genome
Propanoyl-CoA metabolism, propanoyl-CoA => succinyl-CoA (M00741)
